AGORA2 Acidaminococcus intestini RyC MR95: Pyrimidine catabolism
Organism: Acidaminococcus intestini RyC MR95
8 reactions and 8 genes.

reaction | equation | compartment | EC | gene rule | PMID
BUP2: Beta-Ureidopropionase (D-3-Amino-Isobutanoate Forming) | 3-Ureidoisobutyrate + H2O + 2 H+ → D-3-Amino-isobutanoate + CO2 + Ammonium | cytosol | - | 568816.8.peg.703 | -
CYTD: Cytidine Deaminase | Cytidine + H2O + H+ → Ammonium + Uridine | cytosol | 3.5.4.5 | 568816.8.peg.508 | -
PYNP2r: Pyrimidine-Nucleoside Phosphorylase (Uracil) | phosphate + Uridine ⇌ alpha-D-Ribose 1-phosphate + uracil | cytosol | 2.4.2.2, 2.4.2.3 | 568816.8.peg.369 | -
DCMPDAi: dCMP deaminase irreversible | dCMP + H2O + H+ → dUMP + Ammonium | cytosol | - | 568816.8.peg.545 | -
DCYTD: Deoxycytidine Deaminase | Deoxycytidine + H2O + H+ → Deoxyuridine + Ammonium | cytosol | 3.5.4.5 | 568816.8.peg.508 | -
DHORDnad: NAD dependent dihydoorotic acid dehydrogenase | (S)-dihydroorotate + NAD+ → H+ + NADH + Orotate | cytosol | - | 568816.4.985_10.peg or 568816.4.986_11.peg | -
DUTPDP: DUTP Diphosphatase | dUTP + H2O → dUMP + H+ + Diphosphate | cytosol | 3.6.1.-, 3.6.1.23, 3.6.1.9 | 568816.8.peg.1105 or 568816.8.peg.1828 | -
UPPN: B-Ureidopropionase | N-carbamoyl-beta-alaninate + H2O + 2 H+ → beta-alanine + CO2 + Ammonium | cytosol | 3.5.1.6 | 568816.8.peg.703 | -

Genes: 568816.8.peg.703, 568816.8.peg.508, 568816.8.peg.545, 568816.4.985_10.peg, 568816.4.986_11.peg, 568816.8.peg.1105, 568816.8.peg.1828, 568816.8.peg.369